UDP-alpha-D-glucuronate biosynthesis in Pseudomonas caspiana

Class: Nucleotide-sugar biosynthesis. Proteins placed by automatic annotation (unreviewed entries).

Sub-pathway: UDP-alpha-D-glucuronate from UDP-alpha-D-glucose
Step 1 of 1: UDP-glucose 6-dehydrogenase (EC 1.1.1.22). Genes: AUC60_12605 (A0A1Y3P463)
  UDP-alpha-D-glucose + 2 NAD(+) + H2O = UDP-alpha-D-glucuronate + 2 NADH + 3 H(+) [RHEA:23596]
